Organism: Tolypothrix sp. PCC 7601, genome GCF_025677855.1 (Cyanobacteriota); 12 of 18 orthologous groups of one pathway present.

- Glk, Glucokinase (COG0837; EC 2.7.1.2): HG267_RS18790 (WP_045867729.1, 350 aa)
  D-glucose + ATP = D-glucose 6-phosphate + ADP + H(+)
- Pgi, Glucose-6-phosphate isomerase (COG0166; EC 5.3.1.9): HG267_RS20360 (WP_045873392.1, 528 aa)
  alpha-D-glucose 6-phosphate = beta-D-fructose 6-phosphate
- PfkA, 6-phosphofructokinase, ATP- or PPi-dependent (COG0205; EC 2.7.1.11;EC 2.7.1.90): HG267_RS05520 (WP_045870560.1, 368 aa), HG267_RS06400 (WP_045871669.1, 359 aa)
  beta-D-fructose 6-phosphate + ATP = beta-D-fructose 1,6-bisphosphate + ADP + H(+); beta-D-fructose 6-phosphate + diphosphate = beta-D-fructose 1,6-bisphosphate + phosphate + H(+)
- RbsK, 6-phosphofructokinase, ribokinase family (COG0524; EC 2.7.1.11): HG267_RS03075 (WP_045874352.1, 286 aa), HG267_RS05465 (WP_045870569.1, 325 aa), HG267_RS06485 (WP_045871684.1, 307 aa)
  beta-D-fructose 6-phosphate + ATP = beta-D-fructose 1,6-bisphosphate + ADP + H(+)
- Fba, Fructose bisphosphate aldolase, class II (COG0191; EC 4.1.2.13): HG267_RS32800 (WP_045874569.1, 359 aa)
  beta-D-fructose 1,6-bisphosphate = D-glyceraldehyde 3-phosphate + dihydroxyacetone phosphate
- FbaB, Fructose bisphosphate aldolase, class IA (COG1830; EC 4.1.2.13): HG267_RS04580 (WP_045870432.1, 360 aa)
  beta-D-fructose 1,6-bisphosphate = D-glyceraldehyde 3-phosphate + dihydroxyacetone phosphate
- TpiA, Triosephosphate isomerase (COG0149; EC 5.3.1.1): HG267_RS14740 (WP_071989455.1, 241 aa)
  D-glyceraldehyde 3-phosphate = dihydroxyacetone phosphate
- GapA, Glyceraldehyde-3-phosphate dehydrogenase (COG0057; EC 1.2.1.12): HG267_RS02735 (WP_045871806.1, 338 aa), HG267_RS19475 (WP_045868789.1, 343 aa), HG267_RS28690 (WP_045871035.1, 337 aa)
  D-glyceraldehyde 3-phosphate + phosphate + NAD(+) = (2R)-3-phospho-glyceroyl phosphate + NADH + H(+)
- Pgk, 3-phosphoglycerate kinase (COG0126; EC 2.7.2.3): HG267_RS24500 (WP_045868399.1, 400 aa)
  (2R)-3-phosphoglycerate + ATP = (2R)-3-phospho-glyceroyl phosphate + ADP
- GpmI, Phosphoglycerate mutase, BPG-independent (COG0696; EC 5.4.2.12): HG267_RS04015 (WP_045870530.1, 532 aa)
  (2R)-2-phosphoglycerate = (2R)-3-phosphoglycerate
- Eno, Enolase (COG0148; EC 4.2.1.11): HG267_RS16755 (WP_045870078.1, 429 aa)
  (2R)-2-phosphoglycerate = phosphoenolpyruvate + H2O
- PykF, Pyruvate kinase (COG0469; EC 2.7.1.40): HG267_RS05770 (WP_045874036.1, 507 aa), HG267_RS12495 (WP_045869266.1, 588 aa), HG267_RS19480 (WP_045868788.1, 476 aa)
  pyruvate + ATP = phosphoenolpyruvate + ADP + H(+)
Not found in this genome: Hxk (COG5026), OxdD (COG2140), Pfk2 (COG4809), Fba1 (COG3588), GpmA (COG0588), ApgM (COG3635)

Pathway or system: Glycolysis.
